A KEGG organism pathway
Organism: Halomonas binhaiensis (Prokaryotes > Bacteria > other Gammaproteobacteria > Halomonas)
The steps and any description are KEGG's general ones. This genome's genes are matched to them by orthology.

[Reactions]
* L-Tyrosine => L-Tyrosyl-tRNA(Tyr). ATP + L-Tyrosine + tRNA(Tyr) <=> AMP + Diphosphate + L-Tyrosyl-tRNA(Tyr) (R02918, EC 6.1.1.1). Catalysed by tyrosyl-tRNA synthetase: E4T21_19755.
* L-Alanine => L-Alanyl-tRNA. ATP + L-Alanine + tRNA(Ala) <=> AMP + Diphosphate + L-Alanyl-tRNA (R03038, EC 6.1.1.7). Catalysed by alanyl-tRNA synthetase: alaS (E4T21_17155).
* L-Arginine => L-Arginyl-tRNA(Arg). ATP + L-Arginine + tRNA(Arg) <=> AMP + Diphosphate + L-Arginyl-tRNA(Arg) (R03646, EC 6.1.1.19). Catalysed by arginyl-tRNA synthetase: E4T21_03165.
* L-Asparaginyl-tRNA(Asn) => L-Aspartyl-tRNA(Asn). L-Asparaginyl-tRNA(Asn) + L-Glutamate + Orthophosphate + ADP <=> L-Aspartyl-tRNA(Asn) + L-Glutamine + ATP + H2O (R04212, EC 6.3.5.6). Catalysed by aspartyl-tRNA(Asn)/glutamyl-tRNA(Gln) amidotransferase subunit A: E4T21_01285, E4T21_06765, gatA (E4T21_12195), E4T21_14445, E4T21_18925; aspartyl-tRNA(Asn)/glutamyl-tRNA(Gln) amidotransferase subunit B: gatB (E4T21_12200); aspartyl-tRNA(Asn)/glutamyl-tRNA(Gln) amidotransferase subunit C: gatC (E4T21_12190).
* L-Cysteine => L-Cysteinyl-tRNA(Cys). ATP + L-Cysteine + tRNA(Cys) <=> AMP + Diphosphate + L-Cysteinyl-tRNA(Cys) (R03650, EC 6.1.1.16). Catalysed by cysteinyl-tRNA synthetase: E4T21_08865.
* L-Glutamine => Glutaminyl-tRNA. ATP + L-Glutamine + tRNA(Gln) <=> AMP + Diphosphate + Glutaminyl-tRNA (R03652, EC 6.1.1.18). Catalysed by glutaminyl-tRNA synthetase: E4T21_08860.
* Glutaminyl-tRNA => L-Glutamyl-tRNA(Gln). Glutaminyl-tRNA + L-Glutamate + Orthophosphate + ADP <=> L-Glutamyl-tRNA(Gln) + L-Glutamine + ATP + H2O (R03905, EC 6.3.5.7). Catalysed by aspartyl-tRNA(Asn)/glutamyl-tRNA(Gln) amidotransferase subunit A: E4T21_01285, E4T21_06765, gatA, E4T21_14445, E4T21_18925; aspartyl-tRNA(Asn)/glutamyl-tRNA(Gln) amidotransferase subunit B: gatB; aspartyl-tRNA(Asn)/glutamyl-tRNA(Gln) amidotransferase subunit C: gatC.
* Glycine => Glycyl-tRNA(Gly). ATP + Glycine + tRNA(Gly) <=> AMP + Diphosphate + Glycyl-tRNA(Gly) (R03654, EC 6.1.1.14). Catalysed by glycyl-tRNA synthetase alpha chain: glyQ (E4T21_20350); glycyl-tRNA synthetase beta chain: E4T21_20355.
* L-Histidine => L-Histidyl-tRNA(His). ATP + L-Histidine + tRNA(His) <=> AMP + Diphosphate + L-Histidyl-tRNA(His) (R03655, EC 6.1.1.21). Catalysed by histidyl-tRNA synthetase: hisS (E4T21_17830).
* L-Isoleucine => L-Isoleucyl-tRNA(Ile). ATP + L-Isoleucine + tRNA(Ile) <=> AMP + Diphosphate + L-Isoleucyl-tRNA(Ile) (R03656, EC 6.1.1.5). Catalysed by isoleucyl-tRNA synthetase: ileS (E4T21_02515).
* L-Leucine => L-Leucyl-tRNA. ATP + L-Leucine + tRNA(Leu) <=> AMP + Diphosphate + L-Leucyl-tRNA (R03657, EC 6.1.1.4). Catalysed by leucyl-tRNA synthetase: E4T21_08315.
* L-Lysine => L-Lysyl-tRNA. ATP + L-Lysine + tRNA(Lys) <=> AMP + Diphosphate + L-Lysyl-tRNA (R03658, EC 6.1.1.6). Catalysed by lysyl-tRNA synthetase, class II: lysS (E4T21_02710).
* L-Methionine => L-Methionyl-tRNA. ATP + L-Methionine + tRNA(Met) <=> AMP + Diphosphate + L-Methionyl-tRNA (R03659, EC 6.1.1.10). Catalysed by methionyl-tRNA synthetase: metG (E4T21_08765).
* L-Methionyl-tRNA + 10-Formyltetrahydrofolate <=> Tetrahydrofolate + N-Formylmethionyl-tRNA (R03940, EC 2.1.2.9). Catalysed by methionyl-tRNA formyltransferase: fmt (E4T21_17910).
* L-Phenylalanine => L-Phenylalanyl-tRNA(Phe). ATP + L-Phenylalanine + tRNA(Phe) <=> AMP + Diphosphate + L-Phenylalanyl-tRNA(Phe) (R03660, EC 6.1.1.20). Catalysed by phenylalanyl-tRNA synthetase alpha chain: pheS (E4T21_10310); phenylalanyl-tRNA synthetase beta chain: pheT (E4T21_10305).
* L-Proline => L-Prolyl-tRNA(Pro). ATP + L-Proline + tRNA(Pro) <=> AMP + Diphosphate + L-Prolyl-tRNA(Pro) (R03661, EC 6.1.1.15). Catalysed by prolyl-tRNA synthetase: E4T21_07630.
* L-Serine => L-Seryl-tRNA(Ser). ATP + L-Serine + tRNA(Ser) <=> AMP + Diphosphate + L-Seryl-tRNA(Ser) (R03662, EC 6.1.1.11). Catalysed by seryl-tRNA synthetase: serS (E4T21_05345).
* L-Threonine => L-Threonyl-tRNA(Thr). ATP + L-Threonine + tRNA(Thr) <=> AMP + Diphosphate + L-Threonyl-tRNA(Thr) (R03663, EC 6.1.1.3). Catalysed by threonyl-tRNA synthetase: thrS (E4T21_10330), thrS (E4T21_12375).
* L-Tryptophan => L-Tryptophanyl-tRNA(Trp). ATP + L-Tryptophan + tRNA(Trp) <=> AMP + Diphosphate + L-Tryptophanyl-tRNA(Trp) (R03664, EC 6.1.1.2). Catalysed by tryptophanyl-tRNA synthetase: trpS (E4T21_02865).
* L-Valine => L-Valyl-tRNA(Val). ATP + L-Valine + tRNA(Val) <=> AMP + Diphosphate + L-Valyl-tRNA(Val) (R03665, EC 6.1.1.9). Catalysed by valyl-tRNA synthetase: E4T21_18050.
* L-Aspartate => L-Aspartyl-tRNA(Asp). tRNA(Asp) + L-Aspartate + ATP <=> L-Aspartyl-tRNA(Asp) + Diphosphate + AMP (R05577, EC 6.1.1.12). Catalysed by aspartyl-tRNA synthetase: aspS (E4T21_10085).
* L-Glutamate => L-Glutamyl-tRNA(Glu). tRNA(Glu) + L-Glutamate + ATP <=> L-Glutamyl-tRNA(Glu) + Diphosphate + AMP (R05578, EC 6.1.1.17). Catalysed by glutamyl-tRNA synthetase: E4T21_05550.
* L-Serine => L-Seryl-tRNA(Sec). ATP + L-Serine + tRNA(Sec) <=> AMP + Diphosphate + L-Seryl-tRNA(Sec) (R08218, EC 6.1.1.11). Catalysed by seryl-tRNA synthetase: serS.

[Other genes on the map]
* E4T21_02650: tRNA-Ala [K14218]
* E4T21_05415: tRNA-Ala [K14218]
* E4T21_11260: tRNA-Cys [K14222]
* E4T21_01780: tRNA-Gly [K14225]
* E4T21_02645: tRNA-Ile [K14227]
* E4T21_11265: tRNA-Leu [K14228]
* E4T21_16175: tRNA-Lys [K14229]
* E4T21_14985: tRNA-Ile [K14230]
* E4T21_08795: tRNA-Pro [K14232]
* E4T21_17140: tRNA-Ser [K14233]
* E4T21_01790: tRNA-Trp [K14235]
* E4T21_01775: tRNA-Tyr [K14236]
* E4T21_11475: tRNA-Val [K14237]

This pathway is Aminoacyl-tRNA biosynthesis - Halomonas binhaiensis.
KEGG pathway hbh00970
Class: Genetic Information Processing > Translation
